MapMan bin: Lipid metabolism > glycerolipid biosynthesis > phosphatidate > diacylglycerol kinase
Species: Quercus lobata
Database: MapMan bin assignment (PLAZA 5.0)
Identifier: 5.2.1.4
Parent bin: Lipid metabolism > glycerolipid biosynthesis > phosphatidate

Genes assigned to this bin (7):
DGK1 DGK2 DGK5 LOC115955743 LOC115977361 QL04p089247 QL05p031734
